Alanine, aspartate and glutamate metabolism - Halorubrum xinjiangense MBLA0028
KEGG pathway hxj00250
Organism: Halorubrum xinjiangense MBLA0028
The steps and any description are KEGG's general ones. This genome's genes are matched to them by orthology.
Only part of this genome's gene assignments is listed here.
Class: Metabolism > Amino acid metabolism

[Reactions]
L-Alanine => Pyruvate. L-Alanine + Glyoxylate <=> Pyruvate + Glycine (R00369, EC 2.6.1.44). Catalysed by alanine-glyoxylate transaminase / serine-glyoxylate transaminase / serine-pyruvate transaminase: ACOZ35_03110.
